Tetrahydrofolate interconversion in Agromyces binzhouensis

Class: One-carbon metabolism. Proteins placed by automatic annotation (unreviewed entries).

Member: glycine hydroxymethyltransferase (EC 2.1.2.1). Genes: glyA (ESO86_13600, A0A4Q2JIQ1)
  (6R)-5,10-methylene-5,6,7,8-tetrahydrofolate + glycine + H2O = (6S)-5,6,7,8-tetrahydrofolate + L-serine [RHEA:15481]
Member: methylenetetrahydrofolate reductase (NADH) (EC 1.5.1.54); methylenetetrahydrofolate reductase [NAD(P)H] (EC 1.5.1.20). Genes: ESO86_09415 (A0A4V1QS43)
  (6S)-5-methyl-5,6,7,8-tetrahydrofolate + NAD(+) = (6R)-5,10-methylene-5,6,7,8-tetrahydrofolate + NADH + H(+) [RHEA:19821]
Member: methylenetetrahydrofolate dehydrogenase (NADP(+)) (EC 1.5.1.5); methenyltetrahydrofolate cyclohydrolase (EC 3.5.4.9). Genes: folD (ESO86_13605, A0A4Q2JH08)
  (6R)-5,10-methylene-5,6,7,8-tetrahydrofolate + NADP(+) = (6R)-5,10-methenyltetrahydrofolate + NADPH [RHEA:22812]
  (6R)-5,10-methenyltetrahydrofolate + H2O = (6R)-10-formyltetrahydrofolate + H(+) [RHEA:23700]
